A KEGG organism pathway
Organism: Streptomyces glycanivorans (Prokaryotes > Bacteria > Actinomycetota > Streptomyces)
Derived from the reference map by orthology, which does not show that the pathway is active here.
Only part of this genome's gene assignments is listed here.

## Interactions and regulation (reference wiring, genes placed by orthology)
* Key: -> activation, -| inhibition, => induced expression, =| repressed expression, --- binding, -+- dissociation, ..> indirect effect, -/- lost interaction, ... state change.
* Orthophosphate is linked to the complex of pstB + pstA + pstC + pstS/P8A20_19205 [pstS] (relation type not given)
* Teichoic acid is linked to the complex of P8A20_03415 [tagH]/P8A20_21950 [tagH] + P8A20_03420 [tagG]/P8A20_21955 [tagG] (relation type not given)
* Taurine is linked to the complex of P8A20_31375 [tauB] + P8A20_31385 [tauC] + P8A20_31380 [tauA] (relation type not given)
* Alkanesulfonate is linked to the complex of P8A20_03655 [ssuB]/P8A20_06380 [ssuB]/P8A20_33265 [ssuB] + P8A20_03660 [ssuC]/P8A20_06385 [ssuC]/P8A20_33270 [ssuC] + P8A20_03650 [ssuA] group (P8A20_03650 [ssuA], P8A20_03665 [ssuA], P8A20_06375 [ssuA], P8A20_33260 [ssuA]) (relation type not given)
* Hemine is linked to P8A20_05780 [hrtB] (relation type not given)
* Oleandomycin is linked to the complex of P8A20_26485 [oleC4] + P8A20_26480 [oleC5] (relation type not given)
* Spermidine/Putrescine is linked to the complex of P8A20_09720 [potA] + P8A20_09715 [potB] + P8A20_09710 [potC] + P8A20_09725 [potD] (relation type not given)
* Thiamine is linked to the complex of P8A20_09800 [thiQ] + P8A20_09805 [thiP] + P8A20_09810 [thiB] (relation type not given)
* Molybdate is linked to the complex of P8A20_03280 [modC] + modB + modA (relation type not given)
* L-Glutamate is linked to the complex of P8A20_05585 [gluA]/P8A20_09225 [gluA] + P8A20_05570 [gluD]/P8A20_09240 [gluD] + P8A20_05575 [gluC]/P8A20_09235 [gluC] + P8A20_05580 [gluB]/P8A20_09230 [gluB] (relation type not given)
* Maltose/Maltodextrin is linked to ugpC/P8A20_07600 [msmX] (relation type not given)
* Betaine/Choline/L-Proline is linked to the complex of P8A20_04045 [proV]/P8A20_29930 [proV] + P8A20_04040 [proW]/P8A20_29935 [proW] + P8A20_04035 [proX] (relation type not given)
* Betaine/Choline/L-Proline is linked to the complex of P8A20_19775 [opuA]/P8A20_22260 [opuA] + P8A20_19780 [opuBD] group (P8A20_19780 [opuBD], P8A20_19785 [opuBD], P8A20_22255 [opuBD], P8A20_22265 [opuBD]) + P8A20_19790 [opuC]/P8A20_22250 [opuC] (relation type not given)
* Galactose oligosaccharide/Cyclomaltodextrin/Maltodextrin is linked to the complex of ugpC/P8A20_07600 [msmX] + P8A20_26605 [ganQ] + P8A20_26600 [ganP] + P8A20_26595 [cycB] (relation type not given)
* L-Valine/L-Leucine/L-Isoleucine is linked to the complex of P8A20_04915 [livF]/P8A20_26115 [livF]/P8A20_27725 [livF] + P8A20_04910 [livG]/P8A20_27730 [livG] + P8A20_04900 [livM]/P8A20_26105 [livM]/P8A20_27735 [livM] + P8A20_04905 [livH]/P8A20_26110 [livH]/P8A20_27740 [livH] + P8A20_15140 [livK]/P8A20_27745 [livK] (relation type not given)
* Melibiose/Raffinose/Isomaltotriose is linked to the complex of ugpC/P8A20_07600 [msmX] + P8A20_00400 [msmG]/P8A20_05210 [msmG]/P8A20_07555 [msmG] + P8A20_00395 [msmF]/P8A20_05205 [msmF]/P8A20_07560 [msmF] + P8A20_00390 [msmE]/P8A20_05215 [msmE]/P8A20_07565 [msmE] (relation type not given)
* Mannitol/D-Sorbitol is linked to the complex of ugpC/P8A20_07600 [msmX] + P8A20_34335 [smoG] + P8A20_34330 [smoF] (relation type not given)
* D-Methionine is linked to the complex of P8A20_30740 [metN] + P8A20_30745 [metI] + P8A20_30750 [metQ] (relation type not given)
* Sucrose/Maltose/alpha,alpha-Trehalose is linked to the complex of P8A20_22015 [aglE] + ugpC/P8A20_07600 [msmX] + P8A20_22005 [aglG] + P8A20_22010 [aglF] (relation type not given)
* Aldotetraouronic acid is linked to the complex of P8A20_04090 [lplC] + P8A20_04085 [lplB] + P8A20_04080 [lplA] (relation type not given)
* Oligopeptide is linked to the complex of P8A20_12540 [oppF]/P8A20_12565 [oppF] + P8A20_12545 [oppD]/P8A20_12570 [oppD] + P8A20_12550 [oppC]/P8A20_12575 [oppC] + P8A20_12555 [oppB]/P8A20_12580 [oppB] + P8A20_12560 [oppA]/P8A20_12585 [oppA] (relation type not given)
* alpha,alpha-Trehalose/Maltose is linked to P8A20_22775 [thuE] (relation type not given)
* N-Acetyl-D-glucosamine is linked to the complex of P8A20_00615 [ngcG]/P8A20_05075 [ngcG]/P8A20_06810 [ngcG] + P8A20_00620 [ngcF]/P8A20_05070 [ngcF]/P8A20_06815 [ngcF] + ngcE/P8A20_00625 [ngcE] (relation type not given)
* Cellobiose is linked to the complex of ugpC/P8A20_07600 [msmX] + P8A20_23115 [cebG] + P8A20_23110 [cebF] + P8A20_23105 [cebE] (relation type not given)
* alpha-1,5-L-Arabinobiose/alpha-1,5-L-Arabinotriose/alpha-1,5-L-Arabinotetraose is linked to ugpC/P8A20_07600 [msmX] (relation type not given)
* Chitobiose is linked to the complex of P8A20_11950 [dasC]/P8A20_22175 [dasC] + P8A20_11955 [dasB]/P8A20_22170 [dasB] + P8A20_02100 [dasA]/P8A20_11960 [dasA]/P8A20_22165 [dasA] + ugpC/P8A20_07600 [msmX] (relation type not given)
* Xylobiose is linked to the complex of P8A20_33420 [bxlG] + P8A20_33415 [bxlF] + P8A20_33410 [bxlE] (relation type not given)
* Phospholipid is linked to the complex of P8A20_03775 [mlaF] + P8A20_03765 [mlaE]/P8A20_03770 [mlaE] + P8A20_03735 [mlaD] group (P8A20_03735 [mlaD], P8A20_03740 [mlaD], P8A20_03745 [mlaD], P8A20_03750 [mlaD], P8A20_03755 [mlaD], P8A20_03760 [mlaD]) (relation type not given)
* Coelichelin/Fe-enterobactin is linked to the complex of P8A20_23200 [desE] group (P8A20_23200 [desE], P8A20_34565 [desE], P8A20_01425 [fagD], P8A20_02780 [fagD], P8A20_06135 [fagD], P8A20_15590 [fagD], P8A20_26225 [fagD]) + P8A20_01440 [fepD] group (P8A20_01440 [fepD], P8A20_02775 [fepD], P8A20_06130 [fepD], P8A20_10440 [fepD], P8A20_15575 [fepD], P8A20_28910 [fepD]) + P8A20_01430 [fepC] group (P8A20_01430 [fepC], P8A20_02765 [fepC], P8A20_06120 [fepC], P8A20_10430 [fepC], P8A20_15585 [fepC], P8A20_28920 [fepC]) + P8A20_01435 [fepG] group (P8A20_01435 [fepG], P8A20_02770 [fepG], P8A20_06125 [fepG], P8A20_10435 [fepG], P8A20_15580 [fepG], P8A20_28915 [fepG]) (relation type not given)
* Fe(III)hydroxamate is linked to the complex of P8A20_01465 [fhuD]/P8A20_08425 [fhuD] + P8A20_01470 [fhuB]/P8A20_08420 [fhuB] + P8A20_01460 [fhuC]/P8A20_08430 [fhuC] (relation type not given)
* D-Glucose/D-Mannose is linked to ugpC/P8A20_07600 [msmX] (relation type not given)
* Adenosine/Inosine/Uridine is linked to the complex of P8A20_13545 [bmpA]/P8A20_21060 [bmpA] + P8A20_13530 [nupC]/P8A20_21045 [nupC] + P8A20_13540 [nupA]/P8A20_21055 [nupA] + P8A20_13535 [nupB]/P8A20_21050 [nupB] (relation type not given)
* Zinc cation is linked to the complex of P8A20_24585 [znuC] + P8A20_24580 [znuB] + P8A20_24590 [znuA] (relation type not given)
* D-Xylose is linked to the complex of P8A20_06790 [xylG] + P8A20_06785 [xylH] + P8A20_06795 [xylF] (relation type not given)
* AI-2/D-Ribose/D-Xylose is linked to the complex of P8A20_04370 [rbsA]/P8A20_04500 [rbsA] + P8A20_04495 [rbsC] + P8A20_04365 [rbsB]/P8A20_04490 [rbsB] (relation type not given)
* D-Galactofuranose is linked to the complex of P8A20_34460 [ytfQ] + P8A20_34465 [ytfR] + P8A20_34470 [ytfT]/P8A20_34475 [ytfT] (relation type not given)
* Cobalt ion is linked to the complex of cbiQ + P8A20_02625 [cbiM]/P8A20_21000 [cbiM] + P8A20_02640 [cbiO]/P8A20_21010 [cbiO] + P8A20_02630 [cbiN] (relation type not given)
* Nickel is linked to the complex of cbiQ + P8A20_02625 [cbiM]/P8A20_21000 [cbiM] + P8A20_02640 [cbiO]/P8A20_21010 [cbiO] (relation type not given)
* Biotin is linked to P8A20_24005 [bioY] (relation type not given)
* D-Rhamnose is linked to the complex of P8A20_23705 [rhaT] + P8A20_23695 [rhaQ] + P8A20_23700 [rhaP] + rhaS (relation type not given)
* Biotin is linked to the complex of P8A20_26065 [ecfT] + P8A20_24005 [bioY] (relation type not given)

## Genes
* P8A20_04910: ABC transporter ATP-binding protein [K01995]
* P8A20_27730: ABC transporter ATP-binding protein [K01995]
* P8A20_04915: ABC transporter ATP-binding protein [K01996]
* P8A20_26115: ABC transporter ATP-binding protein [K01996]
* P8A20_27725: ABC transporter ATP-binding protein [K01996]
* P8A20_04905: branched-chain amino acid ABC transporter permease [K01997]
* P8A20_26110: branched-chain amino acid ABC transporter permease [K01997]
* P8A20_27740: branched-chain amino acid ABC transporter permease [K01997]
* P8A20_04900: branched-chain amino acid ABC transporter permease [K01998]
* P8A20_26105: branched-chain amino acid ABC transporter permease [K01998]
* P8A20_27735: branched-chain amino acid ABC transporter permease [K01998]
* P8A20_15140: ABC transporter substrate-binding protein [K01999]
* P8A20_27745: branched-chain amino acid ABC transporter substrate-binding protein [K01999]
* P8A20_04045: glycine betaine/L-proline ABC transporter ATP-binding protein [K02000; EC 7.6.2.9]
* P8A20_29930: glycine betaine/L-proline ABC transporter ATP-binding protein [K02000; EC 7.6.2.9]
* P8A20_04040: ABC transporter permease subunit [K02001]
* P8A20_29935: ABC transporter permease/substrate binding protein [K02001]
* P8A20_04035: ABC transporter substrate-binding protein [K02002]
* P8A20_02640: ATP-binding cassette domain-containing protein [K02006]
* P8A20_21010: ABC transporter ATP-binding protein [K02006]
* P8A20_02625: energy-coupling factor ABC transporter permease [K02007]
* P8A20_21000: energy-coupling factor ABC transporter permease [K02007]
* cbiQ (P8A20_02635): (GenBank) cobalt ECF transporter T component CbiQ [K02008]
* cbiQ (P8A20_21005): (GenBank) cobalt ECF transporter T component CbiQ [K02008]
* P8A20_02630: energy-coupling factor ABC transporter substrate-binding protein [K02009]
* P8A20_03280: ABC transporter ATP-binding protein [K02017; EC 7.3.2.5]
* modB (P8A20_03275): (GenBank) molybdate ABC transporter permease subunit [K02018]
* modA (P8A20_03270): (GenBank) molybdate ABC transporter substrate-binding protein [K02020]
* pstB (P8A20_16595): (GenBank) phosphate ABC transporter ATP-binding protein PstB [K02036; EC 7.3.2.1]
* pstC (P8A20_16585): (GenBank) phosphate ABC transporter permease subunit PstC [K02037]
* pstA (P8A20_16590): (GenBank) phosphate ABC transporter permease PstA [K02038]
* pstS (P8A20_16580): (GenBank) phosphate ABC transporter substrate-binding protein PstS [K02040]
* P8A20_19205: substrate-binding domain-containing protein [K02040]
* P8A20_09800: ABC transporter ATP-binding protein [K02062; EC 7.6.2.15]
* P8A20_09805: iron ABC transporter permease [K02063]
* P8A20_09810: thiamine ABC transporter substrate-binding protein [K02064]
* P8A20_03775: ATP-binding cassette domain-containing protein [K02065]
* P8A20_03765: ABC transporter permease [K02066]
* P8A20_03770: ABC transporter permease [K02066]
* P8A20_03735: MlaD family protein [K02067]
* P8A20_03740: MCE family protein [K02067]
* P8A20_03745: MCE family protein [K02067]
* P8A20_03750: MCE family protein [K02067]
* P8A20_03755: MCE family protein [K02067]
* P8A20_03760: MCE family protein [K02067]
* P8A20_30740: ATP-binding cassette domain-containing protein [K02071]
* P8A20_30745: ABC transporter permease [K02072]
* P8A20_30750: MetQ/NlpA family ABC transporter substrate-binding protein [K02073]
* P8A20_24005: biotin transporter BioY [K03523]
* P8A20_19790: ABC transporter substrate-binding protein [K05845]
* P8A20_22250: glycine betaine ABC transporter substrate-binding protein [K05845]
* P8A20_19780: ABC transporter permease [K05846]
* P8A20_19785: ABC transporter permease [K05846]
* P8A20_22255: ABC transporter permease [K05846]
* P8A20_22265: ABC transporter permease [K05846]
* P8A20_19775: betaine/proline/choline family ABC transporter ATP-binding protein [K05847; EC 7.6.2.9]
* P8A20_22260: betaine/proline/choline family ABC transporter ATP-binding protein [K05847; EC 7.6.2.9]
* rbsD (P8A20_04355): D-ribose pyranase [K06726; EC 5.4.99.62]
* P8A20_13545: BMP family ABC transporter substrate-binding protein [K07335]
* P8A20_21060: BMP family protein [K07335]
* P8A20_03420: ABC transporter permease [K09692]
* P8A20_21955: ABC transporter permease [K09692]
* P8A20_03415: ABC transporter ATP-binding protein [K09693; EC 7.5.2.4]
* P8A20_21950: ABC transporter ATP-binding protein [K09693; EC 7.5.2.4]
* ftsX (P8A20_22055): (GenBank) permease-like cell division protein FtsX [K09811]
* ftsE (P8A20_22050): (GenBank) cell division ATP-binding protein FtsE [K09812]
* P8A20_05780: ABC transporter permease [K09813]
* P8A20_24590: metal ABC transporter substrate-binding protein [K09815]
* P8A20_24580: metal ABC transporter permease [K09816]
* P8A20_24585: metal ABC transporter ATP-binding protein [K09817; EC 7.2.2.20]
* P8A20_05580: glutamate ABC transporter substrate-binding protein [K10005]
* P8A20_09230: glutamate ABC transporter substrate-binding protein [K10005]
* P8A20_05575: amino acid ABC transporter permease [K10006]
* P8A20_09235: amino acid ABC transporter permease [K10006]
* P8A20_05570: amino acid ABC transporter permease [K10007]
* P8A20_09240: amino acid ABC transporter permease [K10007]
* P8A20_05585: amino acid ABC transporter ATP-binding protein [K10008; EC 7.4.2.1]
* P8A20_09225: amino acid ABC transporter ATP-binding protein [K10008; EC 7.4.2.1]
* P8A20_07600: ABC transporter ATP-binding protein [K10112; EC 7.5.2.-]
* ugpC (P8A20_16110): (GenBank) sn-glycerol-3-phosphate ABC transporter ATP-binding protein UgpC [K10112; EC 7.5.2.-]
* P8A20_00390: ABC transporter substrate-binding protein [K10117]
* P8A20_05215: extracellular solute-binding protein [K10117]
* P8A20_07565: extracellular solute-binding protein [K10117]
* P8A20_00395: sugar ABC transporter permease [K10118]
* P8A20_05205: sugar ABC transporter permease [K10118]
* P8A20_07560: sugar ABC transporter permease [K10118]
* P8A20_00400: carbohydrate ABC transporter permease [K10119]
* P8A20_05210: carbohydrate ABC transporter permease [K10119]
* P8A20_07555: carbohydrate ABC transporter permease [K10119]
* P8A20_00625: carbohydrate ABC transporter substrate-binding protein [K10200]
* ngcE (P8A20_06820): (GenBank) N-acetylglucosamine/diacetylchitobiose ABC transporter substrate-binding protein [K10200]
* P8A20_00620: sugar ABC transporter permease [K10201]
* P8A20_05070: sugar ABC transporter permease [K10201]
* P8A20_06815: sugar ABC transporter permease [K10201]
* P8A20_00615: carbohydrate ABC transporter permease [K10202]
* P8A20_05075: carbohydrate ABC transporter permease [K10202]
* P8A20_06810: carbohydrate ABC transporter permease [K10202]
* P8A20_34330: sugar ABC transporter permease [K10228]
* P8A20_34335: carbohydrate ABC transporter permease [K10229]
* P8A20_22015: extracellular solute-binding protein [K10232]
* P8A20_22010: sugar ABC transporter permease [K10233]
* P8A20_22005: carbohydrate ABC transporter permease [K10234]
* P8A20_22775: extracellular solute-binding protein [K10236]
* P8A20_23105: extracellular solute-binding protein [K10240]
* P8A20_23110: sugar ABC transporter permease [K10241]
* P8A20_23115: carbohydrate ABC transporter permease [K10242]
* P8A20_04365: substrate-binding domain-containing protein [K10439]
* P8A20_04490: substrate-binding domain-containing protein [K10439]
* P8A20_04495: ABC transporter permease [K10440]
* P8A20_04370: sugar ABC transporter ATP-binding protein [K10441; EC 7.5.2.7]
* P8A20_04500: sugar ABC transporter ATP-binding protein [K10441; EC 7.5.2.7]
* P8A20_06795: substrate-binding domain-containing protein [K10543]
* P8A20_06785: sugar ABC transporter permease [K10544]
* P8A20_06790: ATP-binding cassette domain-containing protein [K10545; EC 7.5.2.10]
* chvE (P8A20_25625): (GenBank) sugar ABC transporter substrate-binding protein [K10546]
* gguB (P8A20_25615): (GenBank) sugar ABC transporter permease [K10547]
* gguA (P8A20_25620): (GenBank) sugar ABC transporter ATP-binding protein [K10548; EC 7.5.2.-]
* rhaS (P8A20_23690): (GenBank) rhamnose ABC transporter substrate-binding protein [K10559]
* P8A20_23700: ABC transporter permease [K10560]
* P8A20_23695: ABC transporter permease [K10561]
* P8A20_23705: sugar ABC transporter ATP-binding protein [K10562; EC 7.5.2.-]
* P8A20_34465: sugar ABC transporter ATP-binding protein [K10820; EC 7.5.2.9]
* P8A20_12540: dipeptide ABC transporter ATP-binding protein [K10823]
* P8A20_12565: dipeptide ABC transporter ATP-binding protein [K10823]
* P8A20_01460: ABC transporter ATP-binding protein [K10829; EC 7.2.2.16]
* P8A20_08430: ABC transporter ATP-binding protein [K10829; EC 7.2.2.16]
* P8A20_31375: ABC transporter ATP-binding protein [K10831; EC 7.6.2.7]
* P8A20_09725: spermidine/putrescine ABC transporter substrate-binding protein [K11069]
* P8A20_09710: ABC transporter permease [K11070]
* P8A20_09715: ABC transporter permease [K11071]
* P8A20_09720: ABC transporter ATP-binding protein [K11072; EC 7.6.2.11]
* P8A20_31380: ABC transporter substrate-binding protein [K15551]
* P8A20_31385: ABC transporter permease [K15552]
* P8A20_03650: ABC transporter substrate-binding protein [K15553]
* P8A20_03665: NrtA/SsuA/CpmA family ABC transporter substrate-binding protein [K15553]
* P8A20_06375: aliphatic sulfonate ABC transporter substrate-binding protein [K15553]
* P8A20_33260: aliphatic sulfonate ABC transporter substrate-binding protein [K15553]
* P8A20_03660: ABC transporter permease [K15554]
* P8A20_06385: ABC transporter permease [K15554]
* P8A20_33270: ABC transporter permease [K15554]
* P8A20_03655: ABC transporter ATP-binding protein [K15555; EC 7.6.2.14]
* P8A20_06380: ABC transporter ATP-binding protein [K15555; EC 7.6.2.14]
* P8A20_33265: ABC transporter ATP-binding protein [K15555; EC 7.6.2.14]
* P8A20_12560: ABC transporter substrate-binding protein [K15580]
* P8A20_12585: ABC transporter substrate-binding protein [K15580]
* P8A20_12555: ABC transporter permease [K15581]
* P8A20_12580: ABC transporter permease [K15581]
* P8A20_12550: ABC transporter permease [K15582]
* P8A20_12575: ABC transporter permease [K15582]
* P8A20_12545: ABC transporter ATP-binding protein [K15583]
* P8A20_12570: ABC transporter ATP-binding protein [K15583]
* P8A20_26595: extracellular solute-binding protein [K15770]
* P8A20_26600: sugar ABC transporter permease [K15771]
* P8A20_26605: carbohydrate ABC transporter permease [K15772]
* cydD (P8A20_17850): ATP-binding cassette, subfamily C, bacterial CydD [K16013]
* cydC (P8A20_17845): (GenBank) thiol reductant ABC exporter subunit CydC [K16014]
* P8A20_26065: CbiQ family ECF transporter T component [K16785]
* P8A20_04080: extracellular solute-binding protein [K17318]
* P8A20_04085: ABC transporter permease subunit [K17319]
* P8A20_04090: carbohydrate ABC transporter permease [K17320]
* P8A20_33410: extracellular solute-binding protein [K17326]
* P8A20_33415: sugar ABC transporter permease [K17327]
* P8A20_33420: carbohydrate ABC transporter permease [K17328]
* P8A20_02100: extracellular solute-binding protein [K17329]
* P8A20_11960: sugar ABC transporter substrate-binding protein [K17329]
* P8A20_22165: extracellular solute-binding protein [K17329]
* P8A20_11955: sugar ABC transporter permease [K17330]
* P8A20_22170: sugar ABC transporter permease [K17330]
* P8A20_11950: carbohydrate ABC transporter permease [K17331]
* P8A20_22175: carbohydrate ABC transporter permease [K17331]
* P8A20_33935: ABC-F family ATP-binding cassette domain-containing protein [K18230]
* P8A20_34660: ABC-F family ATP-binding cassette domain-containing protein [K18230]
* P8A20_26485: ATP-binding cassette domain-containing protein [K18232]
* P8A20_26480: ABC transporter permease [K18233]
* P8A20_24740: ABC transporter ATP-binding protein [K18887]
* P8A20_24735: ABC transporter ATP-binding protein [K18888]
* P8A20_01440: iron ABC transporter permease [K23186]
* P8A20_02775: iron ABC transporter permease [K23186]
* P8A20_06130: iron ABC transporter permease [K23186]
* P8A20_10440: iron chelate uptake ABC transporter family permease subunit [K23186]
* P8A20_15575: iron ABC transporter permease [K23186]
* P8A20_28910: iron chelate uptake ABC transporter family permease subunit [K23186]
* P8A20_01435: iron chelate uptake ABC transporter family permease subunit [K23187]
* P8A20_02770: iron ABC transporter permease [K23187]
* P8A20_06125: iron chelate uptake ABC transporter family permease subunit [K23187]
* P8A20_10435: iron chelate uptake ABC transporter family permease subunit [K23187]
* P8A20_15580: iron ABC transporter permease [K23187]
* P8A20_28915: iron chelate uptake ABC transporter family permease subunit [K23187]
* P8A20_01430: ABC transporter ATP-binding protein [K23188; EC 7.2.2.17, 7.2.2.-]
* P8A20_02765: ABC transporter ATP-binding protein [K23188; EC 7.2.2.17, 7.2.2.-]
* P8A20_06120: ABC transporter ATP-binding protein [K23188; EC 7.2.2.17, 7.2.2.-]
* P8A20_10430: ABC transporter ATP-binding protein [K23188; EC 7.2.2.17, 7.2.2.-]
* P8A20_15585: ABC transporter ATP-binding protein [K23188; EC 7.2.2.17, 7.2.2.-]
* P8A20_28920: ABC transporter ATP-binding protein [K23188; EC 7.2.2.17, 7.2.2.-]
* P8A20_01465: iron-siderophore ABC transporter substrate-binding protein [K23227]
* P8A20_08425: iron-siderophore ABC transporter substrate-binding protein [K23227]
* P8A20_01470: iron ABC transporter permease [K23228]
* P8A20_08420: iron ABC transporter permease [K23228]
* P8A20_34460: ABC transporter substrate-binding protein [K23508]
* P8A20_34470: ABC transporter permease [K23509]
* P8A20_34475: ABC transporter permease [K23509]
* P8A20_13535: ABC transporter permease [K23535]
* P8A20_21050: ABC transporter permease [K23535]
* P8A20_13530: ABC transporter permease [K23536]
* P8A20_21045: ABC transporter permease [K23536]
* P8A20_13540: ABC transporter ATP-binding protein [K23537]
* P8A20_21055: ABC transporter ATP-binding protein [K23537]
* P8A20_01425: iron-siderophore ABC transporter substrate-binding protein [K25286]
* P8A20_02780: iron-siderophore ABC transporter substrate-binding protein [K25286]
* P8A20_06135: iron-siderophore ABC transporter substrate-binding protein [K25286]
* P8A20_15590: iron-siderophore ABC transporter substrate-binding protein [K25286]
* P8A20_26225: iron-siderophore ABC transporter substrate-binding protein [K25286]
* P8A20_23200: ABC transporter substrate-binding protein [K25287]
* P8A20_34565: ABC transporter substrate-binding protein [K25287]

Name of this pathway: ABC transporters - Streptomyces glycanivorans
KEGG pathway sgly02010
Class: Environmental Information Processing > Membrane transport

The ATP-binding cassette (ABC) transporters form one of the largest known protein families, and are widespread in bacteria, archaea, and eukaryotes. They couple ATP hydrolysis to active transport of a wide variety of substrates such as ions, sugars, lipids, sterols, peptides, proteins, and drugs. The structure of a prokaryotic ABC transporter usually consists of three components; typically two integral membrane proteins each having six transmembrane segments, two peripheral proteins that bind and hydrolyze ATP, and a periplasmic (or lipoprotein) substrate-binding protein. Many of the genes for the three components form operons as in fact observed in many bacterial and archaeal genomes. On the other hand, in a typical eukaryotic ABC transporter, the membrane spanning protein and the ATP-binding protein are fused, forming a multi-domain protein with the membrane-spanning domain (MSD) and the nucleotide-binding domain (NBD).
